L-proline biosynthesis in Chryseobacterium ureilyticum

Class: Amino-acid biosynthesis. Proteins placed by automatic annotation (unreviewed entries).

Sub-pathway: L-proline from L-glutamate 5-semialdehyde
Step 1 of 1: pyrroline-5-carboxylate reductase (EC 1.5.1.2). Genes: proC (SAMN05421786_102235, A0A1N7M397)
  L-proline + NADP(+) = (S)-1-pyrroline-5-carboxylate + NADPH + 2 H(+) [RHEA:14109]
  L-proline + NAD(+) = (S)-1-pyrroline-5-carboxylate + NADH + 2 H(+) [RHEA:14105]

Not placed at a step:
Other members. Genes: SAMN05421786_102650 (A0A1N7MJE3)
